DNA replication - Arthrobacter oryzae
KEGG pathway aod03030
Organism: Arthrobacter oryzae (Prokaryotes > Bacteria > Actinomycetota > Arthrobacter)
Derived from the reference map by orthology, which does not show that the pathway is active here.
Class: Genetic Information Processing > Replication and repair

[Genes]
Q8Z05_00665: 3'-5' exonuclease [K02342; EC 2.7.7.7]
Q8Z05_05140: exonuclease domain-containing protein [K02342; EC 2.7.7.7]
Q8Z05_21065: exonuclease domain-containing protein [K02342; EC 2.7.7.7]
dnaE (Q8Z05_15690): DNA polymerase III subunit alpha [K02337; EC 2.7.7.7]
Q8Z05_10770: DNA polymerase III subunit gamma and tau [K02343; EC 2.7.7.7]
Q8Z05_11510: DNA polymerase III subunit delta' [K02341; EC 2.7.7.7]
holA (Q8Z05_19305): DNA polymerase III subunit delta [K02340; EC 2.7.7.7]
dnaN (Q8Z05_07920): DNA polymerase III subunit beta [K02338; EC 2.7.7.7]
dnaB (Q8Z05_07645): replicative DNA helicase [K02314; EC 5.6.2.3]
dnaG (Q8Z05_14540): DNA primase [K02316; EC 2.7.7.101]
Q8Z05_16375: single-stranded DNA-binding protein [K03111]
Q8Z05_07685: single-stranded DNA-binding protein [K03111]
ssb (Q8Z05_20245): single-stranded DNA-binding protein [K03111]
Q8Z05_11875: ribonuclease HI family protein [K03469; EC 3.1.26.4]
Q8Z05_20545: ribonuclease HII [K03470; EC 3.1.26.4]
polA (Q8Z05_18265): DNA polymerase I [K02335; EC 2.7.7.7]
ligA (Q8Z05_14330): NAD-dependent DNA ligase LigA [K01972; EC 6.5.1.2]
